L-methionine biosynthesis via salvage pathway in Planosporangium mesophilum

Class: Amino-acid biosynthesis. Proteins placed by automatic annotation (unreviewed entries).

Sub-pathway: L-methionine from S-methyl-5-thio-alpha-D-ribose 1-phosphate
Step 1 of 6: S-methyl-5-thioribose-1-phosphate isomerase (EC 5.3.1.23). Genes: mtnA (Pme01_60770, A0A8J3X3G3)
  5-(methylsulfanyl)-alpha-D-ribose 1-phosphate = 5-(methylsulfanyl)-D-ribulose 1-phosphate [RHEA:19989]
